Gut microbiome atlas model msp_1251: One carbon pool by folate
Organism: unclassified Oscillibacter (metagenomic species pangenome msp_1251)
10 reactions.
The model file names no subsystems; reactions are grouped by the subsystem or pathway that their identifiers have in BiGG, VMH, KEGG or MetaCyc, so a group may be only a fragment of its pathway.

1. 5,10-methylenetetrahydrofolate:NADP+ oxidoreductase, EC 1.5.1.5
   NADP + 5-10-Methylenetetrahydrofolate ⇌ NADPH + 5-10-Methenyltetrahydrofolate  (cytosol)

2. 5,10-Methenyltetrahydrofolate 5-hydrolase(decyclizing), EC 3.5.4.9, 6.3.4.3
   H2O + 5-10-Methenyltetrahydrofolate ⇌ H+ + 10-Formyltetrahydrofolate  (cytosol)

3. 10-Formyltetrahydrofolate:L-methionyl-tRNA N-formyltransferase, EC 2.1.2.9
   10-Formyltetrahydrofolate + L-Methionyl-tRNA → H+ + Tetrahydrofolate + N-Formylmethionyl-tRNA  (cytosol)

4. Formate:tetrahydrofolate ligase (ADP-forming), EC 3.5.4.9, 6.3.4.3
   ATP + Formate + Tetrahydrofolate → ADP + Phosphate + 10-Formyltetrahydrofolate  (cytosol)

5. 5,6,7,8-Tetrahydrofolate:NAD+ oxidoreductase, EC 1.5.1.3
   2 NAD + Tetrahydrofolate ⇌ 2 NADH + 2 H+ + Folate  (cytosol)

6. S-Aminomethyldihydrolipoylprotein:(6S)-tetrahydrofolate, EC 2.1.2.10
   H2O + 5-10-Methenyltetrahydrofolate ⇌ H+ + 5-Formyltetrahydrofolate  (cytosol)

7. 5-Formyltetrahydrofolate cyclo-ligase (ADP-forming), EC 6.3.3.2
   ATP + 5-Formyltetrahydrofolate → ADP + Phosphate + 5-10-Methenyltetrahydrofolate  (cytosol)

8. rxn03005, EC 2.1.2.2
   H2O + 5-10-Methenyltetrahydrofolate + GAR → 2 H+ + Tetrahydrofolate + N-Formyl-GAR  (cytosol)

9. 5-methyltetrahydrofolate:NADP+ oxidoreductase, EC 1.5.1.20, 1.7.99.5
   NADPH + H+ + 5-10-Methylenetetrahydrofolate → NADP + 5-Methyltetrahydrofolate  (cytosol)

10. 5-methyltetrahydrofolate:NAD+ oxidoreductase, EC 1.5.1.20
   NADH + H+ + 5-10-Methylenetetrahydrofolate → NAD + 5-Methyltetrahydrofolate  (cytosol)